# Arginine and proline metabolism - Stutzerimonas decontaminans
KEGG pathway pstu00330
Organism: Stutzerimonas decontaminans (Prokaryotes > Bacteria > other Gammaproteobacteria > Stutzerimonas)
Projected from a reference pathway through KEGG orthologs, so not all of it need apply to this organism.
Class: Metabolism > Amino acid metabolism

Proline biosynthesis, glutamate => proline (module M00015, complete in this genome)
1) L-Glutamate => L-Glutamyl 5-phosphate. ATP + L-Glutamate <=> ADP + L-Glutamyl 5-phosphate (R00239, EC 2.7.2.11). Catalysed by glutamate 5-kinase: UIB01_04270.
2) L-Glutamyl 5-phosphate => L-Glutamate 5-semialdehyde. L-Glutamate 5-semialdehyde + Orthophosphate + NADP+ <=> L-Glutamyl 5-phosphate + NADPH + H+ (R03313, EC 1.2.1.41). Catalysed by glutamate-5-semialdehyde dehydrogenase: UIB01_02295.
3) L-Glutamate 5-semialdehyde <=> (S)-1-Pyrroline-5-carboxylate. L-Glutamate 5-semialdehyde <=> (S)-1-Pyrroline-5-carboxylate + H2O (R03314). Non-enzymatic.
4) (S)-1-Pyrroline-5-carboxylate <=> L-Proline. L-Proline + NADP+ <=> (S)-1-Pyrroline-5-carboxylate + NADPH + H+ (R01251, EC 1.5.1.2). Catalysed by pyrroline-5-carboxylate reductase: UIB01_01405.

Proline degradation, proline => glutamate (module M00970, complete in this genome)
1) L-Proline => (S)-1-Pyrroline-5-carboxylate. L-Proline + Quinone <=> (S)-1-Pyrroline-5-carboxylate + Hydroquinone (R01253, EC 1.5.5.2). Catalysed by RHH-type transcriptional regulator, proline utilization regulon repressor / proline dehydrogenase / delta 1-pyrroline-5-carboxylate dehydrogenase: UIB01_15930.
2) (S)-1-Pyrroline-5-carboxylate <=> L-Glutamate 5-semialdehyde. L-Glutamate 5-semialdehyde <=> (S)-1-Pyrroline-5-carboxylate + H2O (R03314). Non-enzymatic.
3) L-Glutamate 5-semialdehyde => L-Glutamate. L-Glutamate 5-semialdehyde + NADP+ + H2O <=> L-Glutamate + NADPH + H+ (R13148, EC 1.2.1.88). Catalysed by RHH-type transcriptional regulator, proline utilization regulon repressor / proline dehydrogenase / delta 1-pyrroline-5-carboxylate dehydrogenase: UIB01_15930.

Polyamine biosynthesis, arginine => agmatine => putrescine => spermidine (module M00133, partly present)
1) L-Arginine => Agmatine. L-Arginine <=> Agmatine + CO2 (R00566, EC 4.1.1.19). Catalysed by arginine decarboxylase: UIB01_10730; arginine decarboxylase: UIB01_04360.
2) Agmatine => Putrescine. Reaction R01157. No gene is listed for this step.
3) New starting compound: S-Adenosyl-L-methionine => S-Adenosylmethioninamine. Reaction R00178. No gene is listed for this step.
4) S-Adenosylmethioninamine + Putrescine => Spermidine. S-Adenosylmethioninamine + Putrescine <=> 5'-Methylthioadenosine + Spermidine (R01920, EC 2.5.1.16). Catalysed by spermidine synthase: UIB01_09085.

Further reactions
* N2-Succinyl-L-ornithine => N-Succinyl-L-glutamate 5-semialdehyde. N2-Succinyl-L-ornithine + 2-Oxoglutarate <=> N-Succinyl-L-glutamate 5-semialdehyde + L-Glutamate (R04217, EC 2.6.1.81). Catalysed by succinylornithine aminotransferase: argD (UIB01_13720).
* N-Succinyl-L-glutamate => L-Glutamate. N-Succinyl-L-glutamate + H2O <=> L-Glutamate + Succinate (R00411, EC 3.5.1.96). Catalysed by succinylglutamate desuccinylase: UIB01_13710.
* N-Acetylputrescine => N4-Acetylaminobutanal. N-Acetylputrescine + H2O + Oxygen <=> N4-Acetylaminobutanal + Ammonia + Hydrogen peroxide (R04025, EC 1.4.3.4). Catalysed by monoamine oxidase: UIB01_13995.
* gamma-L-Glutamylputrescine => gamma-Glutamyl-gamma-aminobutyraldehyde. gamma-L-Glutamylputrescine + H2O + Oxygen <=> gamma-Glutamyl-gamma-aminobutyraldehyde + Ammonia + Hydrogen peroxide (R07415, EC 1.4.3.-). Catalysed by gamma-glutamylputrescine oxidase: UIB01_09365, UIB01_19205.
* (S)-1-Pyrroline-5-carboxylate <=> L-Proline. L-Proline + NAD+ <=> (S)-1-Pyrroline-5-carboxylate + NADH + H+ (R01248, EC 1.5.1.2). Catalysed by pyrroline-5-carboxylate reductase: UIB01_01405.
* L-Ornithine => Putrescine. L-Ornithine <=> Putrescine + CO2 (R00670, EC 4.1.1.17). Catalysed by ornithine decarboxylase: UIB01_04440.
* 4-Guanidinobutanamide => 4-Guanidinobutanoate. 4-Guanidinobutanamide + H2O <=> 4-Guanidinobutanoate + Ammonia (R03180, EC 3.5.1.4). Catalysed by amidase: amiE (UIB01_14625).
* 4-Guanidinobutanal => 4-Guanidinobutanoate. 4-Guanidinobutanal + NAD+ + H2O <=> 4-Guanidinobutanoate + NADH + H+ (R03177, EC 1.2.1.54). Catalysed by 4-guanidinobutyraldehyde dehydrogenase / NAD-dependent aldehyde dehydrogenase: UIB01_21885.
* Agmatine => N-Carbamoylputrescine. Agmatine + H2O <=> N-Carbamoylputrescine + Ammonia (R01416, EC 3.5.3.12). Catalysed by agmatine deiminase: UIB01_21840.
* N-Carbamoylputrescine => Putrescine. N-Carbamoylputrescine + H2O <=> Putrescine + CO2 + Ammonia (R01152, EC 3.5.1.53). Catalysed by N-carbamoylputrescine amidase: UIB01_21835.
* 4-Aminobutyraldehyde => 4-Aminobutanoate. 4-Aminobutyraldehyde + NAD+ + H2O <=> 4-Aminobutanoate + NADH + H+ (R02549, EC 1.2.1.-). Catalysed by 4-guanidinobutyraldehyde dehydrogenase / NAD-dependent aldehyde dehydrogenase: UIB01_21885.
* Putrescine => 4-Aminobutyraldehyde. Putrescine + Pyruvate <=> 4-Aminobutyraldehyde + L-Alanine (R08714, EC 2.6.1.113). Catalysed by putrescine---pyruvate transaminase: UIB01_21810.
* Carboxyspermidine => Spermidine. Carboxyspermidine <=> Spermidine + CO2 (R09081, EC 4.1.1.96). Catalysed by carboxynorspermidine decarboxylase: UIB01_16705.
* Creatinine <=> Creatine. Creatinine + H2O <=> Creatine (R01884, EC 3.5.2.10). Catalysed by creatinine amidohydrolase: UIB01_11990.
* Creatinine => N-Methylhydantoin. Creatinine + H2O <=> N-Methylhydantoin + Ammonia (R02922, EC 3.5.4.21). Catalysed by cytosine/creatinine deaminase: UIB01_03410.
* L-Glutamate 5-semialdehyde => L-Glutamate. L-Glutamate 5-semialdehyde + NAD+ + H2O <=> L-Glutamate + NADH + H+ (R00245, EC 1.2.1.88). Catalysed by RHH-type transcriptional regulator, proline utilization regulon repressor / proline dehydrogenase / delta 1-pyrroline-5-carboxylate dehydrogenase: UIB01_15930.
* (S)-1-Pyrroline-5-carboxylate => L-Glutamate. (S)-1-Pyrroline-5-carboxylate + NAD+ + 2 H2O <=> L-Glutamate + NADH + H+ (R00707, EC 1.2.1.88). Catalysed by RHH-type transcriptional regulator, proline utilization regulon repressor / proline dehydrogenase / delta 1-pyrroline-5-carboxylate dehydrogenase: UIB01_15930.
* L-1-Pyrroline-3-hydroxy-5-carboxylate => Hydroxyproline. Hydroxyproline + NAD+ <=> L-1-Pyrroline-3-hydroxy-5-carboxylate + NADH + H+ (R03291, EC 1.5.1.2). Catalysed by pyrroline-5-carboxylate reductase: UIB01_01405.
* L-1-Pyrroline-3-hydroxy-5-carboxylate => Hydroxyproline. Hydroxyproline + NADP+ <=> L-1-Pyrroline-3-hydroxy-5-carboxylate + NADPH + H+ (R03293, EC 1.5.1.2). Catalysed by pyrroline-5-carboxylate reductase: UIB01_01405.
* L-4-Hydroxyglutamate semialdehyde => L-erythro-4-Hydroxyglutamate. L-erythro-4-Hydroxyglutamate + NADH + H+ <=> L-4-Hydroxyglutamate semialdehyde + NAD+ + H2O (R05051, EC 1.2.1.88). Catalysed by RHH-type transcriptional regulator, proline utilization regulon repressor / proline dehydrogenase / delta 1-pyrroline-5-carboxylate dehydrogenase: UIB01_15930.
* L-erythro-4-Hydroxyglutamate => (4R)-4-Hydroxy-2-oxoglutarate. L-erythro-4-Hydroxyglutamate + 2-Oxoglutarate <=> (4R)-4-Hydroxy-2-oxoglutarate + L-Glutamate (R05052, EC 2.6.1.1). Catalysed by aspartate aminotransferase: UIB01_03440.
* L-1-Pyrroline-3-hydroxy-5-carboxylate => L-erythro-4-Hydroxyglutamate. L-1-Pyrroline-3-hydroxy-5-carboxylate + NAD+ + 2 H2O <=> L-erythro-4-Hydroxyglutamate + NADH + H+ (R04444, EC 1.2.1.88). Catalysed by RHH-type transcriptional regulator, proline utilization regulon repressor / proline dehydrogenase / delta 1-pyrroline-5-carboxylate dehydrogenase: UIB01_15930.
* L-1-Pyrroline-3-hydroxy-5-carboxylate => L-erythro-4-Hydroxyglutamate. L-1-Pyrroline-3-hydroxy-5-carboxylate + NADP+ + 2 H2O <=> L-erythro-4-Hydroxyglutamate + NADPH + H+ (R04445, EC 1.2.1.88). Catalysed by RHH-type transcriptional regulator, proline utilization regulon repressor / proline dehydrogenase / delta 1-pyrroline-5-carboxylate dehydrogenase: UIB01_15930.
* Peptide => L-Proline. Peptide + H2O <=> L-Proline + Peptide (R00135, EC 3.4.11.5). Catalysed by proline iminopeptidase: UIB01_20015.
* Carboxynorspermidine => Norspermidine. Carboxynorspermidine <=> Norspermidine + CO2 (R09082, EC 4.1.1.96). Catalysed by carboxynorspermidine decarboxylase: UIB01_16705.

Modules complete in this genome
* Proline biosynthesis, glutamate => proline (M00015)
* Proline degradation, proline => glutamate (M00970)
